IMP biosynthesis via salvage pathway in Kluyvera cryocrescens

Class: Purine metabolism. Proteins placed by automatic annotation (unreviewed entries).

Sub-pathway: IMP from hypoxanthine
Step 1 of 1: hypoxanthine phosphoribosyltransferase (EC 2.4.2.8). Genes: hpt_1 (NCTC12993_04774, A0A2X3DRR2)
  IMP + diphosphate = hypoxanthine + 5-phospho-alpha-D-ribose 1-diphosphate [RHEA:17973]
  GMP + diphosphate = guanine + 5-phospho-alpha-D-ribose 1-diphosphate [RHEA:25424]

Sub-pathway: IMP from inosine
Step 1 of 1: inosine kinase (EC 2.7.1.73). Genes: gsk (NCTC12993_07446, A0A485CZS8)
  inosine + ATP = IMP + ADP + H(+) [RHEA:21140]
  guanosine + ATP = GMP + ADP + H(+) [RHEA:27710]
